Organism: Dokdonia pacifica. Proteins placed by automatic annotation (unreviewed entries).

Member: glycine hydroxymethyltransferase (EC 2.1.2.1). Genes: glyA (SAMN06265376_102465, A0A238YYX6)
  (6R)-5,10-methylene-5,6,7,8-tetrahydrofolate + glycine + H2O = (6S)-5,6,7,8-tetrahydrofolate + L-serine [RHEA:15481]
Member: methylenetetrahydrofolate reductase (NADH) (EC 1.5.1.54); methylenetetrahydrofolate reductase [NAD(P)H] (EC 1.5.1.20). Genes: SAMN06265376_104134 (A0A239A5B5)
  (6S)-5-methyl-5,6,7,8-tetrahydrofolate + NAD(+) = (6R)-5,10-methylene-5,6,7,8-tetrahydrofolate + NADH + H(+) [RHEA:19821]
Member: methenyltetrahydrofolate cyclohydrolase (EC 3.5.4.9); methylenetetrahydrofolate dehydrogenase (NADP(+)) (EC 1.5.1.5). Genes: folD (SAMN06265376_1097, A0A239CVU1)
  (6R)-5,10-methenyltetrahydrofolate + H2O = (6R)-10-formyltetrahydrofolate + H(+) [RHEA:23700]
  (6R)-5,10-methylene-5,6,7,8-tetrahydrofolate + NADP(+) = (6R)-5,10-methenyltetrahydrofolate + NADPH [RHEA:22812]

Pathway: tetrahydrofolate interconversion (one-carbon metabolism) in Dokdonia pacifica.
